Organism: Helicobacter pylori G27. Proteins placed by automatic annotation (unreviewed entries).

Sub-pathway: selenocysteinyl-tRNA(Sec) from L-seryl-tRNA(Sec) (bacterial route)
Step 1 of 1: L-seryl-tRNA(Sec) selenium transferase (EC 2.9.1.1). Genes: selA (HPG27_1437, B5Z9D1)
  L-seryl-tRNA(Sec) + selenophosphate + H(+) = L-selenocysteinyl-tRNA(Sec) + phosphate [RHEA:22728]

Pathway: selenocysteinyl-tRNA(Sec) biosynthesis (aminoacyl-trna biosynthesis) in Helicobacter pylori G27.
